Organism: Bacteroides graminisolvens DSM 19988 = JCM 15093
Category: Metabolic
Propagated by homology from PW002049

## Summary
Fructosamines are compounds that result from glycation reactions between a sugar and a primary amine, followed by isomerization via the Amadori rearrangement. In fructoselysine degradation, fructoselysine firstly converts to 1-[(5-Amino-5-carboxypentyl)amino]-1-deoxyfructose by protein frlC, and then 1-[(5-Amino-5-carboxypentyl)amino]-1-deoxyfructose is transformed to fructoselysine-6-phosphate by fructoselysine kinase which is powered by ATP. Fructoselysine-6-phosphate finally degrades to β-D-Glucose 6-phosphate and L-lysine by fructoselysine 6-phosphate deglycase.

## Proteins
Ribokinase; Glutamine--fructose-6-phosphate aminotransferase [isomerizing]

## Genes in the diagram
JCM15093_2116, JCM15093_1226, glmS

## Compounds and other labels in the diagram
1-[(5-Amino-5-carboxypentyl)amino]-1-deoxyfructose; Adenosine diphosphate; Adenosine triphosphate; Fructoselysine; Fructoselysine-6-phosphate; Hydrogen Ion; L-Lysine; Water; β-D-Glucose 6-phosphate

Pathway: Fructoselysine and Psicoselysine Degradation (PW686098)